RNA polymerase in Kutzneria albida DSM 43870

Genome GCF_000525635.1 (Actinomycetota); 8 of 16 orthologous groups present.

- RpoA, DNA-directed RNA polymerase, alpha subunit/40 kD subunit (COG0202): KALB_RS40280 (WP_025361356.1, 352 aa)
- RpoB, DNA-directed RNA polymerase, beta subunit/140 kD subunit (COG0085): KALB_RS40475 (WP_025361392.1, 1160 aa)
- RpoC, DNA-directed RNA polymerase, beta' subunit/160 kD subunit (COG0086): KALB_RS40470 (WP_025361391.1, 1299 aa)
- RpoD, DNA-directed RNA polymerase, sigma subunit (sigma70/sigma32) (COG0568): KALB_RS16525 (WP_025356821.1, 319 aa), KALB_RS33650 (WP_025360070.1, 447 aa), KALB_RS33720 (WP_025360084.1, 323 aa)
- RpoE, DNA-directed RNA polymerase specialized sigma subunit, sigma24 family (COG1595): KALB_RS00450 (WP_025353756.1, 509 aa), KALB_RS00505 (WP_025353767.1, 171 aa), KALB_RS01100 (WP_042221499.1, 192 aa), KALB_RS02645 (WP_025354176.1, 195 aa), KALB_RS03770 (WP_025354391.1, 203 aa), KALB_RS04750 (WP_025354580.1, 195 aa), KALB_RS06365 (WP_236650187.1, 185 aa), KALB_RS06400 (WP_025354895.1, 189 aa), KALB_RS08505 (WP_025355301.1, 302 aa), KALB_RS08990 (WP_025355390.1, 329 aa), KALB_RS09410 (WP_025355466.1, 434 aa), KALB_RS10570 (WP_025355691.1, 179 aa), KALB_RS10625 (WP_025355702.1, 187 aa), KALB_RS11530 (WP_236650227.1, 218 aa), KALB_RS12345 (WP_025356023.1, 189 aa), KALB_RS13050 (WP_081789875.1, 176 aa), KALB_RS13535 (WP_025356253.1, 201 aa), KALB_RS13940 (WP_025356330.1, 201 aa), KALB_RS15660 (WP_025356656.1, 304 aa), KALB_RS15995 (WP_025356719.1, 313 aa), KALB_RS16055 (WP_025356731.1, 187 aa), KALB_RS23130 (WP_025358090.1, 123 aa), KALB_RS23275 (WP_035971660.1, 170 aa), KALB_RS23650 (WP_025358185.1, 167 aa), KALB_RS25770 (WP_025358592.1, 175 aa), KALB_RS25775 (WP_030110613.1, 194 aa), KALB_RS26655 (WP_025358744.1, 185 aa), KALB_RS27030 (WP_025358812.1, 168 aa), KALB_RS28220 (WP_025359040.1, 294 aa), KALB_RS28595 (WP_025359109.1, 170 aa), KALB_RS29225 (WP_025359230.1, 179 aa), KALB_RS30860 (WP_025359539.1, 581 aa), KALB_RS31900 (WP_025359737.1, 182 aa), KALB_RS33005 (WP_042222866.1, 198 aa), KALB_RS33910 (WP_025360122.1, 707 aa), KALB_RS36030 (WP_081789695.1, 172 aa), KALB_RS36835 (WP_025360689.1, 175 aa), KALB_RS36935 (WP_025360707.1, 290 aa), KALB_RS36990 (WP_025360718.1, 282 aa), KALB_RS38155 (WP_081790039.1, 181 aa), KALB_RS38685 (WP_025361045.1, 208 aa), KALB_RS39055 (WP_025361118.1, 749 aa), KALB_RS40065 (WP_025361314.1, 190 aa), KALB_RS41090 (WP_025361507.1, 199 aa), KALB_RS41695 (WP_025361622.1, 176 aa), KALB_RS42175 (WP_025361715.1, 172 aa), KALB_RS42370 (WP_025361754.1, 186 aa), KALB_RS43435 (WP_025361957.1, 207 aa), KALB_RS43735 (WP_025355362.1, 171 aa), KALB_RS47610 (WP_158510761.1, 150 aa), KALB_RS48040 (WP_025361559.1, 193 aa), KALB_RS49880 (WP_052360477.1, 478 aa)
- RpoZ, DNA-directed RNA polymerase, subunit K/omega (COG1758): KALB_RS13670 (WP_182838982.1, 97 aa)
- FliA, DNA-directed RNA polymerase specialized sigma subunit (COG1191): KALB_RS31335 (WP_025359630.1, 255 aa), KALB_RS35860 (WP_025360499.1, 328 aa)
- RPC10, DNA-directed RNA polymerase, subunit RPC12/RpoP, contains C4-type Zn-finger (COG1996): KALB_RS34330 (WP_025360202.1, 377 aa)
Not found in this genome: RpoE (COG3343), RpoEps (COG5503), RpoF (COG1460), RpoN (COG1508), RPB5 (COG2012), RPB7 (COG1095), RPB9 (COG1594), RPB11 (COG1761)
